AMP biosynthesis via salvage pathway in Achromobacter aloeverae

Class: Purine metabolism. Proteins placed by automatic annotation (unreviewed entries).

Sub-pathway: AMP from ADP
Step 1 of 1: adenylate kinase (EC 2.7.4.3). Genes: adk (C7R54_07595, A0A4V1MSC0)
  AMP + ATP = 2 ADP [RHEA:12973]

Sub-pathway: AMP from adenine
Step 1 of 1: adenine phosphoribosyltransferase (EC 2.4.2.7). Genes: apt (C7R54_25285, A0A4Q1HG13)
  AMP + diphosphate = 5-phospho-alpha-D-ribose 1-diphosphate + adenine [RHEA:16609]
